Organism: Chlamydomonas reinhardtii
Source: MapMan bin assignment (PLAZA 5.0)

Genes assigned to this bin (1):
- CHLRE_02g108100v5 (uncharacterized protein)

MapMan bin: Protein homeostasis > proteolysis > metallopeptidase activities > carboxypeptidase activities > M28-class carboxypeptidase
Identifier: 19.4.5.7.3
Parent bin: Protein homeostasis > proteolysis > metallopeptidase activities > carboxypeptidase activities
